Organism: Thermovirga lienii DSM 17291. Proteins placed by automatic annotation (unreviewed entries).

Sub-pathway: N(2)-acetyl-L-ornithine from L-glutamate
Step 3 of 4: N-acetyl-gamma-glutamyl-phosphate reductase (EC 1.2.1.38). Genes: argC (Tlie_1470, G7V706)
  N-acetyl-L-glutamate 5-semialdehyde + phosphate + NADP(+) = N-acetyl-L-glutamyl 5-phosphate + NADPH + H(+) [RHEA:21588]

Sub-pathway: carbamoyl phosphate from bicarbonate
Step 1 of 1: carbamoyl-phosphate synthase (glutamine-hydrolyzing) (EC 6.3.5.5). Genes: carA (Tlie_1263, G7V607)
  hydrogencarbonate + L-glutamine + 2 ATP + H2O = carbamoyl phosphate + L-glutamate + 2 ADP + phosphate + 2 H(+) [RHEA:18633]
  L-glutamine + H2O = L-glutamate + NH4(+) [RHEA:15889]

Sub-pathway: L-arginine from L-ornithine and carbamoyl phosphate
Step 2 of 3: argininosuccinate synthase (EC 6.3.4.5). Genes: argG (Tlie_1168, G7V5B6)
  L-citrulline + L-aspartate + ATP = 2-(N(omega)-L-arginino)succinate + AMP + diphosphate + H(+) [RHEA:10932]
Step 3 of 3: argininosuccinate lyase (EC 4.3.2.1). Genes: argH (Tlie_0540, G7V8B3)
  2-(N(omega)-L-arginino)succinate = fumarate + L-arginine [RHEA:24020]

Pathway: L-arginine biosynthesis (amino-acid biosynthesis) in Thermovirga lienii DSM 17291.
